# Thiamine metabolism - Mycolicibacterium phlei
KEGG pathway mphl00730
Organism: Mycolicibacterium phlei (Prokaryotes > Bacteria > Actinomycetota > Mycolicibacterium)
Projected from a reference pathway through KEGG orthologs, so not all of it need apply to this organism.
Only part of this genome's gene assignments is listed here.
Class: Metabolism > Metabolism of cofactors and vitamins

Thiamine biosynthesis, archaea, AIR (+ NAD+) => TMP/TPP (module M00896, complete in this genome)
1) Glycine + NAD+ => ADP-5-ethyl-4-methylthiazole-2-carboxylate. NAD+ + Glycine + Hydrogen sulfide <=> Nicotinamide + ADP-5-ethyl-4-methylthiazole-2-carboxylate + 3 H2O (R12026, EC 2.4.2.59). Catalysed by sulfide-dependent adenosine diphosphate thiazole synthase: ksdD_3 (MPHLCCUG_05062).
2) ADP-5-ethyl-4-methylthiazole-2-carboxylate => 2-(2-Carboxy-4-methylthiazol-5-yl)ethyl phosphate. Reaction R10711.
3) New starting compound: Aminoimidazole ribotide => 4-Amino-2-methyl-5-(phosphooxymethyl)pyrimidine. Aminoimidazole ribotide + S-Adenosyl-L-methionine <=> 4-Amino-2-methyl-5-(phosphooxymethyl)pyrimidine + 5'-Deoxyadenosine + L-Methionine + Formate + CO (R03472, EC 4.1.99.17). Catalysed by phosphomethylpyrimidine synthase: thiC (MPHLCCUG_04614).
4) 4-Amino-2-methyl-5-(phosphooxymethyl)pyrimidine => 4-Amino-5-hydroxymethyl-2-methylpyrimidine diphosphate. ATP + 4-Amino-2-methyl-5-(phosphooxymethyl)pyrimidine <=> ADP + 4-Amino-5-hydroxymethyl-2-methylpyrimidine diphosphate (R04509, EC 2.7.4.7). Catalysed by hydroxymethylpyrimidine/phosphomethylpyrimidine kinase: thiD (MPHLCCUG_04615).
5) 4-Amino-5-hydroxymethyl-2-methylpyrimidine diphosphate + 2-(2-Carboxy-4-methylthiazol-5-yl)ethyl phosphate => Thiamin monophosphate. 4-Amino-5-hydroxymethyl-2-methylpyrimidine diphosphate + 2-(2-Carboxy-4-methylthiazol-5-yl)ethyl phosphate <=> Thiamin monophosphate + Diphosphate + CO2 (R10712, EC 2.5.1.3). Catalysed by thiamine-phosphate pyrophosphorylase: thiE (MPHLCCUG_04637).
6) Thiamin monophosphate => Thiamin diphosphate. ATP + Thiamin monophosphate <=> ADP + Thiamin diphosphate (R00617, EC 2.7.4.16). Catalysed by thiamine-monophosphate kinase: thiL_2 (MPHLCCUG_02070).

Thiamine biosynthesis, prokaryotes, AIR (+ DXP/glycine) => TMP/TPP (module M00895, partly present)
1) Sulfur-carrier protein => Adenylyl-[sulfur-carrier protein]. Reaction R07459.
2) Adenylyl-[sulfur-carrier protein] => Thiocarboxy-[sulfur-carrier protein]. Reaction R07461.
3) New starting compound: Glycine => Iminoglycine. Glycine + Oxygen <=> Iminoglycine + Hydrogen peroxide (R07463, EC 1.4.3.19). Catalysed by glycine oxidase: thiO (MPHLCCUG_04636).
4) 1-Deoxy-D-xylulose 5-phosphate + Iminoglycine + Thiocarboxy-[sulfur-carrier protein] => 2-[(2R,5Z)-2-Carboxy-4-methylthiazol-5(2H)-ylidene]ethyl phosphate. 1-Deoxy-D-xylulose 5-phosphate + Iminoglycine + Thiocarboxy-[sulfur-carrier protein] <=> 2-[(2R,5Z)-2-Carboxy-4-methylthiazol-5(2H)-ylidene]ethyl phosphate + Sulfur-carrier protein + 2 H2O (R10247, EC 2.8.1.10). Catalysed by thiazole synthase: thiG (MPHLCCUG_04634).
5) 2-[(2R,5Z)-2-Carboxy-4-methylthiazol-5(2H)-ylidene]ethyl phosphate => 2-(2-Carboxy-4-methylthiazol-5-yl)ethyl phosphate. Reaction R09977.
6) New starting compound: Aminoimidazole ribotide => 4-Amino-2-methyl-5-(phosphooxymethyl)pyrimidine. Reaction R03472 (thiC), as in step 3 of module M00896.
7) 4-Amino-2-methyl-5-(phosphooxymethyl)pyrimidine => 4-Amino-5-hydroxymethyl-2-methylpyrimidine diphosphate. Reaction R04509 (thiD), as in step 4 of module M00896.
8) 4-Amino-5-hydroxymethyl-2-methylpyrimidine diphosphate + 2-(2-Carboxy-4-methylthiazol-5-yl)ethyl phosphate => Thiamin monophosphate. Reaction R10712 (thiE), as in step 5 of module M00896.
9) Thiamin monophosphate => Thiamin diphosphate. Reaction R00617 (thiL_2), as in step 6 of module M00896.

Thiamine salvage pathway, HMP/HET => TMP (module M00899, partly present)
1) 5-(2-Hydroxyethyl)-4-methylthiazole => 4-Methyl-5-(2-phosphooxyethyl)thiazole. Reaction R04448.
2) New starting compound: 4-Amino-5-hydroxymethyl-2-methylpyrimidine => 4-Amino-2-methyl-5-(phosphooxymethyl)pyrimidine. ATP + 4-Amino-5-hydroxymethyl-2-methylpyrimidine <=> ADP + 4-Amino-2-methyl-5-(phosphooxymethyl)pyrimidine (R03471, EC 2.7.1.49). Catalysed by hydroxymethylpyrimidine/phosphomethylpyrimidine kinase: thiD.
3) 4-Amino-2-methyl-5-(phosphooxymethyl)pyrimidine => 4-Amino-5-hydroxymethyl-2-methylpyrimidine diphosphate. Reaction R04509 (thiD), as in step 4 of module M00896.
4) 4-Amino-5-hydroxymethyl-2-methylpyrimidine diphosphate + 4-Methyl-5-(2-phosphooxyethyl)thiazole => Thiamin monophosphate. 4-Amino-5-hydroxymethyl-2-methylpyrimidine diphosphate + 4-Methyl-5-(2-phosphooxyethyl)thiazole <=> Diphosphate + Thiamin monophosphate (R03223, EC 2.5.1.3). Catalysed by thiamine-phosphate pyrophosphorylase: thiE.

Further reactions
* Thiamin monophosphate => Thiamine. Thiamin monophosphate + H2O <=> Thiamine + Orthophosphate (R02135, EC 3.1.3.1, 3.1.3.100). Catalysed by alkaline phosphatase: phoA (MPHLCCUG_03847); ribosome biogenesis GTPase / thiamine phosphate phosphatase: rsgA (MPHLCCUG_01666).
* Thiamin diphosphate => Thiamin monophosphate. Thiamin diphosphate + H2O <=> Thiamin monophosphate + Orthophosphate (R00615, EC 3.6.1.-). Catalysed by ribosome biogenesis GTPase / thiamine phosphate phosphatase: rsgA.
* Thiamin diphosphate => Thiamin triphosphate. Thiamin diphosphate + ADP <=> Thiamin triphosphate + AMP (R11319, EC 2.7.4.3). Catalysed by adenylate kinase: adk (MPHLCCUG_01352).
* Thiamine => 4-Amino-5-hydroxymethyl-2-methylpyrimidine + 5-(2-Hydroxyethyl)-4-methylthiazole. Thiamine + H2O <=> 4-Amino-5-hydroxymethyl-2-methylpyrimidine + 5-(2-Hydroxyethyl)-4-methylthiazole + H+ (R02133, EC 3.5.99.2). Catalysed by thiaminase (transcriptional activator TenA): tenA (MPHLCCUG_05136).
* 4-Amino-5-aminomethyl-2-methylpyrimidine => 4-Amino-5-hydroxymethyl-2-methylpyrimidine. 4-Amino-5-aminomethyl-2-methylpyrimidine + H2O <=> 4-Amino-5-hydroxymethyl-2-methylpyrimidine + Ammonia (R09993, EC 3.5.99.2). Catalysed by thiaminase (transcriptional activator TenA): tenA.
* D-Glyceraldehyde 3-phosphate + Pyruvate => 1-Deoxy-D-xylulose 5-phosphate. Pyruvate + D-Glyceraldehyde 3-phosphate <=> 1-Deoxy-D-xylulose 5-phosphate + CO2 (R05636, EC 2.2.1.7). Catalysed by 1-deoxy-D-xylulose-5-phosphate synthase: dxs (MPHLCCUG_03087).
* [Enzyme]-cysteine + L-Cysteine => [Enzyme]-S-sulfanylcysteine. [Enzyme]-cysteine + L-Cysteine <=> [Enzyme]-S-sulfanylcysteine + L-Alanine (R07460, EC 2.8.1.7). Catalysed by cysteine desulfurase: iscS (MPHLCCUG_02014).

Modules complete in this genome
* Thiamine biosynthesis, archaea, AIR (+ NAD+) => TMP/TPP (M00896)
